MapMan bin: Phytohormone action > signalling peptides > NCRP (non-cysteine-rich-peptide) category > PNP-peptide activity > PNP peptide receptor (PNP-R)
Species: Pisum sativum
Database: MapMan bin assignment (PLAZA 5.0)
Identifier: 11.10.1.12.2
Parent bin: Phytohormone action > signalling peptides > NCRP (non-cysteine-rich-peptide) category > PNP-peptide activity

Genes assigned to this bin (2):
- Psat5g230720
- Psat6g235760
